A KEGG organism pathway
Organism: Antechinus flavipes (yellow-footed antechinus) (Eukaryotes > Animals > Mammals > other Metatheria)
The steps and any description are KEGG's general ones. This genome's genes are matched to them by orthology.

## Interactions and regulation (reference wiring, genes placed by orthology)
- Key: -> activation, -| inhibition, => induced expression, =| repressed expression, --- binding, -+- dissociation, ..> indirect effect, -/- lost interaction, ... state change.
- Retinoate/9-cis-Retinoic acid -/- the complex of RARB + RXRA/RXRB/RXRG
- the complex of RASSF1 + RASSF5 -/- STK4
- the complex of CDK4/CDK6 + CCND1 phosphorylates RB1
- KRAS group (KRAS, 127537819 [KRAS], 127537860 [KRAS], 127538037 [KRAS], 127538119 [KRAS], 127538128 [KRAS], 127538787 [KRAS], 127538953 [KRAS], 127539191 [KRAS], 127539349 [KRAS], 127539435 [KRAS], 127539441 [KRAS], 127541495 [KRAS], 127564364 [KRAS], 127564665 [KRAS], 127564858 [KRAS], 127564890 [KRAS], 127564892 [KRAS]) -> RASSF1; PIK3CA group (PIK3CA, PIK3CB, PIK3CD, PIK3R2, PIK3R1, PIK3R3); BRAF/RAF1/ARAF
- RASSF1 --- RASSF5
- RASSF1 -/- CCND1
- PIK3CA group -> Phosphatidylinositol-3,4,5-trisphosphate
- Phosphatidylinositol-3,4,5-trisphosphate -> AKT1/AKT2/AKT3; PDPK1/127563028 [PDPK1]
- PDPK1/127563028 [PDPK1] -> AKT1/AKT2/AKT3 (phosphorylation)
- AKT1/AKT2/AKT3 -| BAD; CASP9; FOXO3 (phosphorylation)
- BRAF/RAF1/ARAF -> MAP2K1/MAP2K2 (phosphorylation)
- MAP2K1/MAP2K2 -> MAPK1/MAPK3 (phosphorylation)
- MAPK1/MAPK3 => CCND1
- E2F1/E2F2/E2F3 -+- RB1
- EGF -> EGFR; ERBB2
- ERBB2 -> GRB2; PIK3CA/PIK3CB/PIK3CD
- ERBB2 -> PLCG1/PLCG2 (phosphorylation)
- GRB2 -> SOS1/SOS2
- SOS1/SOS2 -> HRAS group (HRAS, KRAS, NRAS, 127537819 [KRAS], 127537860 [KRAS], 127538037 [KRAS], 127538119 [KRAS], 127538128 [KRAS], 127538787 [KRAS], 127538953 [KRAS], 127539191 [KRAS], 127539349 [KRAS], 127539435 [KRAS], 127539441 [KRAS], 127541495 [KRAS], 127564364 [KRAS], 127564665 [KRAS], 127564858 [KRAS], 127564890 [KRAS], 127564892 [KRAS], 127538788 [NRAS], 127538790 [NRAS], 127538791 [NRAS], 127538792 [NRAS], 127538794 [NRAS], 127541494 [NRAS])
- HRAS group -> BRAF/RAF1/ARAF
- PLCG1/PLCG2 -> Calcium cation; Diacylglycerol
- Diacylglycerol -> PRKCA/PRKCB/PRKCG
- PRKCA/PRKCB/PRKCG -> BRAF/RAF1/ARAF
- Calcium cation -> PRKCA/PRKCB/PRKCG
- PIK3CA/PIK3CB/PIK3CD -> Phosphatidylinositol-3,4,5-trisphosphate
- EGFR -> GRB2; PIK3CA/PIK3CB/PIK3CD
- EGFR -> PLCG1/PLCG2 (phosphorylation)
- MET -> GRB2; PIK3CA/PIK3CB/PIK3CD
- TP53 -/- CDKN1A; GADD45B/GADD45G/GADD45A; BAX; BAK1; DDB2; POLK
- EML4/ALK -> PIK3CA/PIK3CB/PIK3CD; JAK3
- EML4/ALK -> HRAS group (indirect effect)
- JAK3 -> STAT3/127560121 [STAT5A]/127560124 [STAT5B] (phosphorylation)
- KIF5A group (KIF5A, KIF5C, KIF5B, RET) is linked to HRAS group (relation type not given)

## Genes
- PIK3CA (127552891): phosphatidylinositol 4,5-bisphosphate 3-kinase catalytic subunit alpha isoform isoform X1 [K00922; EC 2.7.1.153]
- PIK3CB (127554245): phosphatidylinositol 4,5-bisphosphate 3-kinase catalytic subunit beta isoform [K00922; EC 2.7.1.153]
- PIK3CD (127555896): phosphatidylinositol 4,5-bisphosphate 3-kinase catalytic subunit delta isoform [K00922; EC 2.7.1.153]
- PLCG1 (127550395): 1-phosphatidylinositol 4,5-bisphosphate phosphodiesterase gamma-1 isoform X1 [K01116; EC 3.1.4.11]
- FHIT (127550798): bis(5'-adenosyl)-triphosphatase [K01522; EC 3.6.1.29]
- CDK4 (127538222): cyclin-dependent kinase 4 [K02089; EC 2.7.11.22]
- CDK6 (127537888): cyclin-dependent kinase 6 [K02091; EC 2.7.11.22]
- BAD (127540994): bcl2-associated agonist of cell death [K02158]
- BAX (127556582): apoptosis regulator BAX [K02159]
- PIK3R2 (127545225): phosphatidylinositol 3-kinase regulatory subunit beta [K02649]
- PIK3R1 (127558297): phosphatidylinositol 3-kinase regulatory subunit alpha isoform X1 [K02649]
- PIK3R3 (127563398): phosphatidylinositol 3-kinase regulatory subunit gamma isoform X1 [K02649]
- PRKCA (127560569): protein kinase C alpha type [K02677; EC 2.7.11.13]
- HRAS (127540068): GTPase HRas [K02833]
- SOS1 (127547998): son of sevenless [K03099]
- SOS2 (127549759): son of sevenless [K03099]
- POLK (127558797): DNA polymerase kappa [K03511; EC 2.7.7.7]
- EGF (127540419): pro-epidermal growth factor isoform X1 [K04357]
- EGFR (127553324): epidermal growth factor receptor [K04361; EC 2.7.10.1]
- GRB2 (127560474): growth factor receptor-bound protein 2 [K04364]
- BRAF (127539354): serine/threonine-protein kinase B-raf isoform X1 [K04365; EC 2.7.11.1]
- RAF1 (127552087): RAF proto-oncogene serine/threonine-protein kinase isoform X1 [K04366; EC 2.7.11.1]
- MAP2K1 (127551242): dual specificity mitogen-activated protein kinase kinase 1 [K04368; EC 2.7.12.2]
- MAP2K2 (127544950): dual specificity mitogen-activated protein kinase kinase 2 [K04369; EC 2.7.12.2]
- MAPK1 (127545795): mitogen-activated protein kinase 1 isoform X1 [K04371; EC 2.7.11.24]
- MAPK3 (127556083): mitogen-activated protein kinase 3 [K04371; EC 2.7.11.24]
- CASP9 (127555841): caspase-9 [K04399; EC 3.4.22.62]
- GADD45B (127545137): growth arrest and DNA damage-inducible protein GADD45 beta [K04402]
- GADD45G (127552133): growth arrest and DNA damage-inducible protein GADD45 gamma [K04402]
- GADD45A (127563174): growth arrest and DNA damage-inducible protein GADD45 alpha [K04402]
- STK4 (127548851): serine/threonine-protein kinase 4 isoform X1 [K04411]
- TP53 (127560870): cellular tumor antigen p53 isoform X1 [K04451]
- AKT1 (127549861): RAC-alpha serine/threonine-protein kinase [K04456; EC 2.7.11.1]
- AKT2 (127556193): RAC-beta serine/threonine-protein kinase [K04456; EC 2.7.11.1]
- AKT3 (127559596): RAC-gamma serine/threonine-protein kinase isoform X1 [K04456; EC 2.7.11.1]
- CCND1 (127539835): G1/S-specific cyclin-D1 [K04503]
- STAT3 (127560120): signal transducer and activator of transcription 3 isoform X1 [K04692]
- ERBB2 (127560210): receptor tyrosine-protein kinase erbB-2 [K05083; EC 2.7.10.1]
- MET (127538921): hepatocyte growth factor receptor [K05099; EC 2.7.10.1]
- ALK (127548695): ALK tyrosine kinase receptor [K05119; EC 2.7.10.1]
- RET (127551860): proto-oncogene tyrosine-protein kinase receptor Ret [K05126; EC 2.7.10.1]
- PLCG2 (127548673): 1-phosphatidylinositol 4,5-bisphosphate phosphodiesterase gamma-2 [K05859; EC 3.1.4.11]
- PDPK1 (127542756): 3-phosphoinositide-dependent protein kinase 1 isoform X1 [K06276; EC 2.7.11.1]
- 127563028: LOW QUALITY PROTEIN: 3-phosphoinositide-dependent protein kinase 1-like [K06276; EC 2.7.11.1]
- RB1 (127555178): retinoblastoma-associated protein isoform X1 [K06618]
- E2F3 (127544127): transcription factor E2F3 [K06620]
- CDKN1A (127561515): cyclin-dependent kinase inhibitor 1 [K06625]
- 127537819: GTPase NRas-like [K07827]
- 127537860: GTPase NRas-like [K07827]
- 127538037: ras-like protein [K07827]
- 127538119: ras-like protein [K07827]
- 127538128: LOW QUALITY PROTEIN: ras-like protein [K07827]
- 127538787: ras-like protein [K07827]
- 127538953: ras-like protein [K07827]
- 127539191: ras-like protein [K07827]
- 127539349: GTPase NRas-like [K07827]
- 127539435: ras-like protein [K07827]
- 127539441: ras protein let-60-like [K07827]
- 127541495: ras-like protein [K07827]
- 127564364: ras-like protein [K07827]
- 127564665: ras-like protein [K07827]
- KRAS (127564806): GTPase KRas isoform X1 [K07827]
- 127564858: GTPase KRas-like [K07827]
- 127564890: ras-like protein [K07827]
- 127564892: GTPase NRas-like [K07827]
- 127538788: GTPase NRas-like [K07828]
- 127538790: GTPase NRas-like [K07828]
- 127538791: GTPase NRas-like [K07828]
- 127538792: GTPase NRas-like [K07828]
- 127538794: GTPase NRas-like [K07828]
- 127541494: ras-like protein [K07828]
- NRAS (127559280): GTPase NRas [K07828]
- RASSF5 (127562634): ras association domain-containing protein 5 isoform X1 [K08015]
- RXRA (127550965): retinoic acid receptor RXR-alpha isoform X1 [K08524]
- RXRB (127561126): retinoic acid receptor RXR-beta [K08525]
- RXRG (127562964): retinoic acid receptor RXR-gamma [K08526]
- RARB (127564569): retinoic acid receptor beta isoform X1 [K08528]
- ARAF (127543183): serine/threonine-protein kinase A-Raf isoform X1 [K08845; EC 2.7.11.1]
- E2F2 (127555707): transcription factor E2F2 [K09389]
- FOXO3 (127562063): forkhead box protein O3 [K09408]
- RASSF1 (127554408): Ras association domain-containing protein 1 [K09850]
- DDB2 (127541912): DNA damage-binding protein 2 [K10140]
- KIF5A (127538343): kinesin heavy chain isoform X1 [K10396; EC 5.6.1.3]
- KIF5C (127554389): kinesin heavy chain [K10396; EC 5.6.1.3]
- KIF5B (127563991): kinesin-1 heavy chain [K10396; EC 5.6.1.3]
- JAK3 (127545236): tyrosine-protein kinase JAK3 [K11218; EC 2.7.10.2]
- 127560121: signal transducer and activator of transcription 5A [K11223]
- 127560124: signal transducer and activator of transcription 5B isoform X1 [K11224]
- BAK1 (127561143): bcl-2 homologous antagonist/killer isoform X1 [K14021]
- EML4 (127548019): echinoderm microtubule-associated protein-like 4 isoform X1 [K15420]
- E2F1 (127550324): transcription factor E2F1 [K17454]
- PRKCB (127541963): protein kinase C beta type isoform X1 [K19662; EC 2.7.11.13]
- PRKCG (127556522): protein kinase C gamma type [K19663; EC 2.7.11.13]

The pathway described above: Non-small cell lung cancer - Antechinus flavipes (yellow-footed antechinus)
KEGG pathway afz05223
Class: Human Diseases > Cancer: specific types

Lung cancer is a leading cause of cancer death among men and women in industrialized countries. Non-small-cell lung cancer (NSCLC) accounts for approximately 85% of lung cancer and represents a heterogeneous group of cancers, consisting mainly of squamous cell (SCC), adeno (AC) and large-cell carcinoma. Molecular mechanisms altered in NSCLC include activation of oncogenes, such as K-RAS, EGFR and EML4-ALK, and inactivation of tumorsuppressor genes, such as p53, p16INK4a, RAR-beta, and RASSF1. Point mutations within the K-RAS gene inactivate GTPase activity and the p21-RAS protein continuously transmits growth signals to the nucleus. Mutations or overexpression of EGFR leads to a proliferative advantage. EML4-ALK fusion leads to constitutive ALK activation, which causes cell proliferation, invasion, and inhibition of apoptosis. Inactivating mutation of p53 can lead to more rapid proliferation and reduced apoptosis. The protein encoded by the p16INK4a inhibits formation of CDK-cyclin-D complexes by competitive binding of CDK4 and CDK6. Loss of p16INK4a expression is a common feature of NSCLC. RAR-beta is a nuclear receptor that bears vitamin-A-dependent transcriptional activity. RASSF1A is able to form heterodimers with Nore-1, an RAS effector.Therefore loss of RASSF1A might shift the balance of RAS activity towards a growth-promoting effect.
